LOC104811150 targets
Tarenaya hassleriana, PlantRegMap

Product: transcription factor bHLH122
Method: promoter scan with the factor's binding motif, no further support

Genes with the motif in their promoter (450):
LOC104798492, LOC104798506, LOC104798787, LOC104798791, LOC104798792, LOC104799014, LOC104799026, LOC104799090, LOC104799184, LOC104799187, LOC104799297, LOC104799299, LOC104799328, LOC104799346, LOC104799367, LOC104799462, LOC104799615, LOC104799841, LOC104799842, LOC104799867, LOC104800001, LOC104800104, LOC104800106, LOC104800211, LOC104800223,
LOC104800376, LOC104800395, LOC104800534, LOC104800580, LOC104800597, LOC104800617, LOC104800644, LOC104800698, LOC104800797, LOC104801291, LOC104801306, LOC104801319, LOC104801320, LOC104801373, LOC104801384, LOC104801390, LOC104801485, LOC104801571, LOC104801626, LOC104801705, LOC104801707, LOC104801708, LOC104801722, LOC104801738, LOC104801836,
LOC104801852, LOC104801856, LOC104801923, LOC104801946, LOC104802078, LOC104802087, LOC104802118, LOC104802231, LOC104802278, LOC104802336, LOC104802375, LOC104802385, LOC104802386, LOC104802404, LOC104802436, LOC104802470, LOC104802485, LOC104802489, LOC104802494, LOC104802525, LOC104802822, LOC104803039, LOC104803090, LOC104803110, LOC104803136,
LOC104803260, LOC104803267, LOC104803288, LOC104803300, LOC104803426, LOC104803471, LOC104803569, LOC104803715, LOC104803740, LOC104803768, LOC104803828, LOC104803833, LOC104803846, LOC104803901, LOC104803965, LOC104804128, LOC104804145, LOC104804180, LOC104804210, LOC104804241, LOC104804288, LOC104804312, LOC104804384, LOC104804558, LOC104804656,
LOC104804723, LOC104804731, LOC104804766, LOC104804833, LOC104804858, LOC104804900, LOC104804906, LOC104804908, LOC104804965, LOC104804996, LOC104805076, LOC104805086, LOC104805108, LOC104805197, LOC104805256, LOC104805360, LOC104805403, LOC104805761, LOC104806016, LOC104806027, LOC104806087, LOC104806089, LOC104806177, LOC104806200, LOC104806201,
LOC104806265, LOC104806299, LOC104806343, LOC104806346, LOC104806347, LOC104806362, LOC104806509, LOC104806847, LOC104806858, LOC104807059, LOC104807212, LOC104807246, LOC104807249, LOC104807312, LOC104807387, LOC104807523, LOC104807552, LOC104807774, LOC104807789, LOC104807840, LOC104807845, LOC104807861, LOC104807872, LOC104807953, LOC104807993,
LOC104808000, LOC104808071, LOC104808196, LOC104808270, LOC104808329, LOC104808374, LOC104808390, LOC104808416, LOC104808425, LOC104808460, LOC104808510, LOC104808607, LOC104808611, LOC104808645, LOC104808704, LOC104808883, LOC104809053, LOC104809077, LOC104809156, LOC104809194, LOC104809338, LOC104809489, LOC104809588, LOC104809712, LOC104809742,
LOC104809790, LOC104809818, LOC104810063, LOC104810097, LOC104810124, LOC104810272, LOC104810350, LOC104810395, LOC104810396, LOC104810546, LOC104810551, LOC104810606, LOC104810674, LOC104810678, LOC104810696, LOC104810743, LOC104810773, LOC104810775, LOC104810878, LOC104810935, LOC104810975, LOC104810979, LOC104811175, LOC104811183, LOC104811209,
LOC104811222, LOC104811246, LOC104811269, LOC104811293, LOC104811440, LOC104811468, LOC104811553, LOC104811667, LOC104811681, LOC104811720, LOC104811798, LOC104811817, LOC104811933, LOC104811997, LOC104812096, LOC104812114, LOC104812221, LOC104812423, LOC104812426, LOC104812481, LOC104812486, LOC104812633, LOC104812646, LOC104812747, LOC104812792,
LOC104812826, LOC104812936, LOC104812942, LOC104813004, LOC104813017, LOC104813036, LOC104813216, LOC104813237, LOC104813289, LOC104813417, LOC104813621, LOC104813644, LOC104813740, LOC104814164, LOC104814173, LOC104814416, LOC104814426, LOC104814601, LOC104814711, LOC104814736, LOC104814778, LOC104814850, LOC104814873, LOC104814874, LOC104814879,
LOC104815174, LOC104815344, LOC104815437, LOC104815458, LOC104815480, LOC104815515, LOC104815634, LOC104815649, LOC104815651, LOC104815832, LOC104815886, LOC104815909, LOC104815923, LOC104816044, LOC104816050, LOC104816058, LOC104816061, LOC104816225, LOC104816476, LOC104816560, LOC104816614, LOC104816669, LOC104816781, LOC104816790, LOC104816900,
LOC104817069, LOC104817092, LOC104817160, LOC104817187, LOC104817188, LOC104817308, LOC104817400, LOC104817430, LOC104817525, LOC104817681, LOC104817700, LOC104817713, LOC104817813, LOC104817882, LOC104817893, LOC104817930, LOC104817976, LOC104818192, LOC104818329, LOC104818384, LOC104818465, LOC104818531, LOC104818704, LOC104818866, LOC104818988,
LOC104819002, LOC104819042, LOC104819055, LOC104819305, LOC104819346, LOC104819347, LOC104819384, LOC104819469, LOC104819487, LOC104819608, LOC104819736, LOC104820029, LOC104820092, LOC104820119, LOC104820184, LOC104820198, LOC104820347, LOC104820373, LOC104820453, LOC104820662, LOC104820667, LOC104820677, LOC104821041, LOC104821043, LOC104821074,
LOC104821086, LOC104821149, LOC104821155, LOC104821549, LOC104821551, LOC104821669, LOC104821672, LOC104821690, LOC104821706, LOC104821721, LOC104821838, LOC104821879, LOC104821881, LOC104822138, LOC104822212, LOC104822344, LOC104822368, LOC104822369, LOC104822373, LOC104822476, LOC104822594, LOC104822612, LOC104822625, LOC104822706, LOC104822730,
LOC104822761, LOC104822770, LOC104822771, LOC104822891, LOC104822943, LOC104823006, LOC104823007, LOC104823008, LOC104823012, LOC104823016, LOC104823028, LOC104823056, LOC104823089, LOC104823130, LOC104823242, LOC104823284, LOC104823314, LOC104823315, LOC104823337, LOC104823437, LOC104823497, LOC104823521, LOC104823570, LOC104823653, LOC104823724,
LOC104823822, LOC104823943, LOC104823988, LOC104824013, LOC104824177, LOC104824212, LOC104824277, LOC104824309, LOC104824351, LOC104824486, LOC104824511, LOC104824512, LOC104824547, LOC104824701, LOC104824753, LOC104824785, LOC104824796, LOC104824842, LOC104824848, LOC104824882, LOC104824918, LOC104824935, LOC104825059, LOC104825078, LOC104825149,
LOC104825173, LOC104825216, LOC104825333, LOC104825350, LOC104825368, LOC104825376, LOC104825390, LOC104825418, LOC104825454, LOC104825470, LOC104825530, LOC104825552, LOC104825704, LOC104825761, LOC104825828, LOC104825849, LOC104826283, LOC104826383, LOC104826498, LOC104826504, LOC104826536, LOC104826586, LOC104826650, LOC104826834, LOC104826878,
LOC104826898, LOC104826928, LOC104826942, LOC104826964, LOC104826993, LOC104827009, LOC104827024, LOC104827030, LOC104827045, LOC104827141, LOC104827229, LOC104827418, LOC104827419, LOC104827455, LOC104827482, LOC104827524, LOC104827641, LOC104827685, LOC104827695, LOC104827719, LOC104827726, LOC104827746, TRNAK-UUU, TRNAR-CCG, TRNAV-AAC
